Arginine and proline metabolism - Thiomicrolovo zhangzhouensis
KEGG pathway tzh00330
Organism: Thiomicrolovo zhangzhouensis (Prokaryotes > Bacteria > Campylobacterota > Thiomicrolovo)
Projected from a reference pathway through KEGG orthologs, so not all of it need apply to this organism.
Only part of this genome's gene assignments is listed here.
Class: Metabolism > Amino acid metabolism

[Reactions]
  L-Arginine => Agmatine. L-Arginine <=> Agmatine + CO2 (R00566, EC 4.1.1.19). Catalysed by arginine decarboxylase: speA (WCX18_04995).
  L-Glutamate => L-Glutamyl 5-phosphate. ATP + L-Glutamate <=> ADP + L-Glutamyl 5-phosphate (R00239, EC 2.7.2.11). Catalysed by glutamate 5-kinase: proB (WCX18_00115), proB (WCX18_02165), proB (WCX18_03940).
  N-Carbamoylputrescine => Putrescine. N-Carbamoylputrescine + H2O <=> Putrescine + CO2 + Ammonia (R01152, EC 3.5.1.53). Catalysed by N-carbamoylputrescine amidase: aguB (WCX18_11400).
  N1-[(S)-3-amino-3-carboxypropyl]agmatine => N1-(3-Aminopropyl)agmatine. N1-[(S)-3-amino-3-carboxypropyl]agmatine <=> N1-(3-Aminopropyl)agmatine + CO2 (R13284, EC 4.1.1.127). Catalysed by carboxyaminopropylagmatine decarboxylase: nspC (WCX18_05880).

[Modules complete in this genome]
  Proline biosynthesis, glutamate => proline (M00015)
